EMBL GEMs Mastigocoleus testarum BC008: genome-scale metabolic model of Mastigocoleus testarum BC008
Built automatically with CarveMe from the RefSeq genome (Machado et al. 2018, PMID 30192979).

The model has 1433 reactions, 1062 metabolites and 800 genes. Metabolites by compartment: cytosol 770, periplasm 155, extracellular space 137.
The model file names no subsystems; reactions are grouped by the subsystem or pathway that their identifiers have in BiGG, VMH, KEGG or MetaCyc, so a group may be only a fragment of its pathway.

Subsystems (reactions, genes):
- Exchange and demand reactions: 140, 0
- Cofactor and Prosthetic Group Biosynthesis: 132, 119
- Glycerophospholipid metabolism: 105, 17
- Cell Envelope Biosynthesis: 97, 45
- Transport, Inner Membrane: 94, 34
- Alternate Carbon Metabolism: 83, 70
- Nucleotide Salvage Pathway: 73, 52
- Transport: 57, 43
- Transport, Outer Membrane Porin: 52, 2
- Transport, extracellular: 34, 16
- Arginine and proline metabolism: 31, 30
- Murein Recycling: 30, 15
- Membrane Lipid Metabolism: 28, 15
- Glycolysis / Gluconeogenesis: 26, 42
- Purine and Pyrimidine Biosynthesis: 22, 24
- Inorganic Ion Transport and Metabolism: 22, 37
- Tyrosine, Tryptophan, and Phenylalanine Metabolism: 20, 31
- Transport, Outer Membrane: 17, 9
- Valine, leucine, and isoleucine metabolism: 17, 16
- Reactions with no subsystem: 15, 14
- Folate Metabolism: 13, 13
- Nitrogen metabolism: 13, 15
- Oxidative Phosphorylation: 13, 21
- Pyruvate metabolism: 12, 9
- Threonine and Lysine Metabolism: 12, 15
- Pentose phosphate pathway: 12, 12
- Cysteine Metabolism: 11, 16
- Histidine metabolism: 11, 13
- Murein Biosynthesis: 11, 3
- Lipopolysaccharide Biosynthesis / Recycling: 10, 4
- Methionine Metabolism: 9, 11
- Glycine and Serine Metabolism: 8, 8
- 4 hydroxyphenylacetate catabolism: 7, 2
- Alanine and Aspartate Metabolism: 7, 12
- Carbohydrates and related molecules: 7, 3
- Methylglyoxal Metabolism: 6, 9
- Lysine metabolism: 6, 4
- Aromatic Compound degradation: 6, 1
- Vitamins and Cofactor Biosynthesis: 6, 4
- Fatty Acid Metabolism: 6, 1
- Aromatic Compounds Degradation, B Ketoadipate pathway: 5, 3
- Citric Acid Cycle: 5, 8
- Fatty acid activation: 5, 2
- Glutamate metabolism: 5, 5
- Membrane Metabolism: 4, 2
- Anaplerotic Reactions: 4, 4
- Riboflavin metabolism: 3, 3
- Other Amino Acid Metabolism: 3, 5
- Membrane bioenergetics: 3, 1
- Amino acids and related molecules: 3, 3
- Fructose and mannose metabolism: 3, 4
- Phosphate and sulfur: 3, 0
- Galactose metabolism: 3, 0
- Central Metabolism: 3, 5
- Glucan Metabolism: 3, 1
- Glyoxylate Metabolism: 3, 5
- Glyoxylate and dicarboxylate metabolism: 3, 7
- Glycine, serine, alanine, and threonine metabolism: 3, 2
- Fatty acid synthesis: 3, 2
- Amino Acid Metabolism: 3, 4
- PHAs Metabolism: 2, 1
- Fatty Acid Degradation: 2, 3
- Nucleotides and nucleic acids: 2, 0
- Nucleotide Metabolism: 2, 2
- Glycerolipid metabolism: 2, 4
- Redox Metabolism: 2, 2
- Tryptophan metabolism: 2, 3
- Glycine, serine and threonine metabolism: 2, 1
- cyanophycin metabolism: 2, 2
- Purine metabolism: 2, 1
- Pyrimidine metabolism: 2, 2
- Polyprenyl Metabolism: 2, 1
- Putative Transporters: 2, 1
- Starch and sucrose metabolism: 2, 2
- Photosynthesis: 2, 4
- Mannitol Metabolism: 2, 1
- Biomass and maintenance functions: 2, 3
- Gluconeogenesis: 2, 2
- Respiration: 2, 2
- Pentose and glucuronate interconversions: 2, 1
- Glycogen and sucrose metabolism: 2, 2
- Vitamins & Cofactor Biosynthesis: 1, 1
- Pyruvate Met: 1, 1
- Thiamine metabolism: 1, 1
- IMP Biosynthesis: 1, 2
- Ubiquinone Biosynthesis: 1, 1
- Sulfur metabolism: 1, 1
- Urea cycle/amino group metabolism: 1, 1
- Alternate Carbon and Nitrogen source, Amines and Polyamines Metabolism: 1, 1
- Folate biosynthesis: 1, 1
- Cellulose Metabolism: 1, 1
- Methane metabolism: 1, 2
- DGLU transport: 1, 0
- Nitrite metabolism: 1, 1
- Butanoate metabolism: 1, 3
- Tyrosine metabolism: 1, 1
- Citrate cycle (TCA cycle): 1, 0
- Lipids: 1, 2
- Fatty acid elongation: 1, 2
- Anaplerotic Pathway: 1, 0
- Terpenoid backbone biosynthesis: 1, 1
- Inositol phosphate metabolism: 1, 2
- 1 2 Propanediol Catabolism: 1, 1
- Inositol Metabolism: 1, 1
- NAD Metabolism: 1, 1
- Nicotinate and nicotinamide metabolism: 1, 1
- Other: 1, 0
- Nitrate Reduction Pathway: 1, 0
- Glutathione metabolism: 1, 2
- Photorespiration/Glyoxylate Degredation: 1, 1
- TCA cycle: 1, 2
- Calvin cycle/Pentose phosphate pathway: 1, 1
- Vitamin B6 metabolism: 1, 3
- Pyridoxine Metabolism: 1, 1
- Carbon fixation: 1, 2
- Nucleotides: 1, 2
- Secondary transporters: 1, 0
- Sulfur Cysteine and methionine metabolism: 1, 1
- Cofactor and Prosthetic Group Metabolism: 1, 3
- Aminosugar metabolism: 1, 1
- UREA CYCLE: 1, 7

Biomass reaction Biomass reaction: 0.000215957 10-Formyltetrahydrofolate + 0.497466 L-Alanine + 0.000215957 S-Adenosyl-L-methionine + 0.286451 L-Arginine + 0.233442 L-Asparagine + 0.233442 L-Aspartate + 52.4155 ATP + 0.00504062 Calcium + 0.00504062 Chloride + 0.000557809 Coenzyme A + 9.68419e-05 Co2+ + 0.129292 CTP + 0.000686609 Cu2+ + 0.0886878 L-Cysteine + 0.0253397 DATP + 0.0261638 DCTP + 0.0261638 DGTP + 0.0253397 DTTP + 0.000215957 Flavin adenine dinucleotide oxidized + 0.00650293 Fe2+ + 0.00756142 Fe3+ + 0.254849 L-Glutamine + 0.254849 L-Glutamate + 0.59329 Glycine + 0.208303 GTP + 47.0666 H2O + 0.0917461 L-Histidine + 0.281354 L-Isoleucine + 0.189029 Potassium + 0.436303 L-Leucine + 0.332324 L-Lysine + 0.148832 L-Methionine + 0.00840103 Magnesium + 0.000215957 5,10-Methylenetetrahydrofolate + 0.000669178 Mn2+ + 9.68419e-05 Menaquinol 8 + 0.00177318 Nicotinamide adenine dinucleotide + 0.000432883 Nicotinamide adenine dinucleotide phosphate + 0.179414 L-Phenylalanine + 0.214074 L-Proline + 0.000215957 Pyridoxal 5'-phosphate + 0.000215957 Riboflavin + 0.208977 L-Serine + 0.004201 Sulfate + 0.000215957 5,6,7,8-Tetrahydrofolate + 0.000215957 Thiamine diphosphate + 0.245675 L-Threonine + 0.0550478 L-Tryptophan + 0.133541 L-Tyrosine + 0.0968419 Undecaprenyl-diphospho-N-acetylmuramoyl-(N-acetylglucosamine)-L-ala-D-glu-meso-2,6-diaminopimeloyl-D-ala-D-ala + 0.139553 UTP + 0.409798 L-Valine + 0.000330231 Zinc => 52.2462 ADP + 52.2462 H+ + 52.242 Phosphate + 0.749462 Diphosphate